Organism: Oryza alta
Source: MapMan bin assignment (PLAZA 5.0)

Genes assigned to this bin (2):
- GWHGAZTO085716
- GWHGAZTO036830

MapMan bin: RNA biosynthesis > RNA polymerase II-dependent transcription > transcription co-activation > TFIId complex > component TAF14
Identifier: 15.3.4.2.9
Parent bin: RNA biosynthesis > RNA polymerase II-dependent transcription > transcription co-activation > TFIId complex
